# Bacterial secretion system - Conchiformibius kuhniae
KEGG pathway ckh03070
Organism: Conchiformibius kuhniae (Prokaryotes > Bacteria > Betaproteobacteria > Conchiformibius)
The steps and any description are KEGG's general ones. This genome's genes are matched to them by orthology.
Class: Environmental Information Processing > Membrane transport

Genes
- secD (LVJ77_03665): protein translocase subunit SecD [K03072]
- secF (LVJ77_03670): protein translocase subunit SecF [K03074]
- secE (LVJ77_07600): hypothetical protein [K03073]
- yajC (LVJ77_03660): preprotein translocase subunit YajC [K03210]
- secB (LVJ77_09395): protein-export chaperone SecB [K03071]
- tatC (LVJ77_09480): twin-arginine translocase subunit TatC [K03118]
- LVJ77_03430: ShlB/FhaC/HecB family hemolysin secretion/activation protein [K11017]
- virB11 (LVJ77_07760): P-type DNA transfer ATPase VirB11 [K03196; EC 7.4.2.8]
